Pathway: Chlorocyclohexane and chlorobenzene degradation - Arachidicoccus terrestris
KEGG pathway atee00361
Organism: Arachidicoccus terrestris (Prokaryotes > Bacteria > Bacteroidota > Arachidicoccus)
Genes are placed on KEGG's reference pathway by orthology. The organism may not use every step.
Class: Metabolism > Xenobiotics biodegradation and metabolism

Reactions:
1,3,4,6-Tetrachloro-1,4-cyclohexadiene => 2,4,5-Trichloro-2,5-cyclohexadiene-1-ol. 1,3,4,6-Tetrachloro-1,4-cyclohexadiene + H2O <=> 2,4,5-Trichloro-2,5-cyclohexadiene-1-ol + Hydrochloric acid (R05369, EC 3.8.1.5). Catalysed by haloalkane dehalogenase: K9M52_16675.
2,4,5-Trichloro-2,5-cyclohexadiene-1-ol => 2,5-Dichloro-2,5-cyclohexadiene-1,4-diol. 2,4,5-Trichloro-2,5-cyclohexadiene-1-ol + H2O <=> 2,5-Dichloro-2,5-cyclohexadiene-1,4-diol + Hydrochloric acid (R05370, EC 3.8.1.5). Catalysed by haloalkane dehalogenase: K9M52_16675.
2,5-Dichloro-carboxymethylenebut-2-en-4-olide => 2,5-Dichloro-4-oxohex-2-enedioate. 2,5-Dichloro-carboxymethylenebut-2-en-4-olide + H2O <=> 2,5-Dichloro-4-oxohex-2-enedioate (R06835, EC 3.1.1.45). Catalysed by carboxymethylenebutenolidase: K9M52_15385.
cis-2-Chloro-4-carboxymethylenebut-2-en-1,4-olide => 2-Chloromaleylacetate. cis-2-Chloro-4-carboxymethylenebut-2-en-1,4-olide + H2O <=> 2-Chloromaleylacetate (R05511, EC 3.1.1.45). Catalysed by carboxymethylenebutenolidase: K9M52_15385.
trans-4-Carboxymethylenebut-2-en-4-olide => 2-Maleylacetate. trans-4-Carboxymethylenebut-2-en-4-olide + H2O <=> 2-Maleylacetate (R06838, EC 3.1.1.45). Catalysed by carboxymethylenebutenolidase: K9M52_15385.
cis-4-Carboxymethylenebut-2-en-4-olide => 2-Maleylacetate. cis-4-Carboxymethylenebut-2-en-4-olide + H2O <=> 2-Maleylacetate (R03893, EC 3.1.1.45). Catalysed by carboxymethylenebutenolidase: K9M52_15385.
Protoanemonin => cis-Acetylacrylate. Protoanemonin + H2O <=> cis-Acetylacrylate (R05510, EC 3.1.1.45). Catalysed by carboxymethylenebutenolidase: K9M52_15385.
4-Chlorocatechol => 5-Chloro-2-hydroxymuconic semialdehyde. 4-Chlorocatechol + Oxygen <=> 5-Chloro-2-hydroxymuconic semialdehyde (R05406, EC 1.13.11.2). Catalysed by catechol 2,3-dioxygenase: K9M52_02120.
beta-1,2,3,4,5,6-Hexachlorocyclohexane => beta-2,3,4,5,6-Pentachlorocyclohexanol. beta-1,2,3,4,5,6-Hexachlorocyclohexane + H2O <=> beta-2,3,4,5,6-Pentachlorocyclohexanol + Hydrochloric acid (R07669, EC 3.8.1.5). Catalysed by haloalkane dehalogenase: K9M52_16675.
beta-2,3,4,5,6-Pentachlorocyclohexanol => beta-2,3,5,6-Tetrachloro-1,4-cyclohexanediol. beta-2,3,4,5,6-Pentachlorocyclohexanol + H2O <=> beta-2,3,5,6-Tetrachloro-1,4-cyclohexanediol + Hydrochloric acid (R07670, EC 3.8.1.5). Catalysed by haloalkane dehalogenase: K9M52_16675.
2,3,5-Trichlorodienelactone => 2,3,5-Trichloromaleylacetate. 2,3,5-Trichlorodienelactone + H2O <=> 2,3,5-Trichloromaleylacetate (R09136, EC 3.1.1.45). Catalysed by carboxymethylenebutenolidase: K9M52_15385.
